EMBL GEMs Desulfobacula toluolica Tol2: Lysine metabolism
Organism: Desulfobacula toluolica Tol2
5 reactions and 4 genes.
The model file names no subsystems; reactions are grouped by the subsystem or pathway that their identifiers have in BiGG, VMH, KEGG or MetaCyc, so a group may be only a fragment of its pathway.

reaction | equation | compartment | EC | gene rule | PMID
LYSMO: Lysine oxygenase | L-Lysine + O2 -> CO2 + H+ + H2O + 5-Aminopentanamide | cytosol | 1.13.12.2 | - | -
APENTAMAH | H2O + 5-Aminopentanamide -> 5-Aminopentanoate + Ammonia | cytosol | 3.5.1.30 | WP_014955565.1 | -
APTNAT: 5-aminopentanoate:2-oxoglutarate aminotransferase | 2-Oxoglutarate + 5-Aminopentanoate <-> L-Glutamate + 5-Oxopentanoate | cytosol | 2.6.1.48 | WP_014955657.1 | -
OXPTNDH: Glutarate-semialdehyde:NAD+ oxidoreductase | H2O + NAD+ + 5-Oxopentanoate -> 2 H+ + NADH + Glutarate | cytosol | 1.2.1.20 | WP_014955883.1 | -
GLCOAS: Glutaryl-CoA synthetase | ATP + CoA + Glutarate -> ADP + Phosphate + Glutaryl-CoA | cytosol | 6.2.1.6 | WP_014956032.1 | -

Genes: WP_014955565.1, WP_014955657.1, WP_014956032.1, WP_014955883.1